Organism: Amycolatopsis acidiphila. Proteins placed by automatic annotation (unreviewed entries).

Sub-pathway: L-kynurenine from L-tryptophan
Step 1 of 2: tryptophan 2,3-dioxygenase (EC 1.13.11.11). Genes: kynA (FNH06_08970, A0A558AH89)
  L-tryptophan + O2 = N-formyl-L-kynurenine [RHEA:24536]

Pathway: L-tryptophan degradation via kynurenine pathway (amino-acid degradation) in Amycolatopsis acidiphila.
